Organism: Thermosipho melanesiensis BI429. Proteins placed by automatic annotation (unreviewed entries).

Member: phosphate propanoyltransferase (EC 2.3.1.222). Genes: Tmel_0798 (A6LL59)
  propanoyl-CoA + phosphate = propanoyl phosphate + CoA [RHEA:28046]

Pathway: 1,2-propanediol degradation (polyol metabolism) in Thermosipho melanesiensis BI429.
